Protein biosynthesis > organelle machinery > translation initiation
Asparagus officinalis, MapMan bin assignment (PLAZA 5.0)

Identifier: 17.7.3
Parent bin: Protein biosynthesis > organelle machinery
Child terms with annotated genes: Protein biosynthesis > organelle machinery > translation initiation > methionyl-tRNA formyltransferase (1); Protein biosynthesis > organelle machinery > translation initiation > initiation factor (IF-2) (2); Protein biosynthesis > organelle machinery > translation initiation > initiation factor (IF-3) (3)

Protein biosynthesis > organelle machinery > translation initiation > methionyl-tRNA formyltransferase (1):
- evm.TU.AsparagusV1_05.840.V1.1

Protein biosynthesis > organelle machinery > translation initiation > initiation factor (IF-2) (2):
evm.TU.AsparagusV1_09.502.V1.1, evm.TU.AsparagusV1_06.8.V1.1

Protein biosynthesis > organelle machinery > translation initiation > initiation factor (IF-3) (3):
- evm.TU.AsparagusV1_05.1777.V1.1
- evm.TU.AsparagusV1_05.507.V1.1
- evm.TU.AsparagusV1_01.3424.V1.1
